One subsystem of EMBL GEMs Cyclobacterium qasimii M12 11B, a genome-scale metabolic model of Cyclobacterium qasimii M12 11B: 117 reactions and 37 genes.
The model file names no subsystems; reactions are grouped by the subsystem or pathway that their identifiers have in BiGG, VMH, KEGG or MetaCyc, so a group may be only a fragment of its pathway.

reaction | equation | compartment | EC | gene rule | PMID
3-oxoacyl-[acyl-carrier-protein] reductase (n-C4:0) | Acetoacetyl-ACP + H+ + NADPH <=> (3R)-3-Hydroxyacyl-[acyl-carrier protein] + NADP+ | cytosol | 1.1.1.100 | WP_020888873.1 or WP_020889268.1 or WP_020891778.1 or WP_020891861.1 or WP_020891878.1 or WP_020892514.1 | -
3-hydroxyacyl-[acyl-carrier-protein] dehydratase (n-C4:0) | (3R)-3-Hydroxyacyl-[acyl-carrier protein] => But-2-enoyl-[acyl-carrier protein] + H2O | cytosol | 4.2.1.58 | WP_020889832.1 | -
Enoyl-[acyl-carrier-protein] reductase (NADH) (n-C4:0) | But-2-enoyl-[acyl-carrier protein] + H+ + NADH => Butyryl-ACP (n-C4:0ACP) + NAD+ | cytosol | 2.3.1.- | WP_020888328.1 | -
3-oxoacyl-[acyl-carrier-protein] synthase (n-C6:0) | Butyryl-ACP (n-C4:0ACP) + H+ + Malonyl-[acyl-carrier protein] => 3-Oxohexanoyl-[acyl-carrier protein] + Acyl carrier protein + CO2 | cytosol | 2.3.1.86 | WP_020888947.1 or WP_020889492.1 | -
3-oxoacyl-[acyl-carrier-protein] reductase (n-C6:0) | 3-Oxohexanoyl-[acyl-carrier protein] + H+ + NADPH <=> (R)-3-Hydroxyhexanoyl-[acyl-carrier protein] + NADP+ | cytosol | 2.3.1.86 | WP_020888873.1 or WP_020889268.1 or WP_020891778.1 or WP_020891861.1 or WP_020891878.1 or WP_020892514.1 | -
3-hydroxyacyl-[acyl-carrier-protein] dehydratase (n-C6:0) | (R)-3-Hydroxyhexanoyl-[acyl-carrier protein] => H2O + Trans-Hex-2-enoyl-[acyl-carrier protein] | cytosol | 4.2.1.59 | WP_020889832.1 | -
Enoyl-[acyl-carrier-protein] reductase (NADH) (n-C6:0) | H+ + NADH + Trans-Hex-2-enoyl-[acyl-carrier protein] => Hexanoyl-ACP (n-C6:0ACP) + NAD+ | cytosol | 2.3.1.- | WP_020888328.1 | -
3-oxoacyl-[acyl-carrier-protein] synthase (n-C8:0) | H+ + Hexanoyl-ACP (n-C6:0ACP) + Malonyl-[acyl-carrier protein] => 3-Oxooctanoyl-[acyl-carrier protein] + Acyl carrier protein + CO2 | cytosol | 2.3.1.86 | WP_020888947.1 or WP_020889492.1 | -
3-oxoacyl-[acyl-carrier-protein] reductase (n-C8:0) | 3-Oxooctanoyl-[acyl-carrier protein] + H+ + NADPH <=> (R)-3-Hydroxyoctanoyl-[acyl-carrier protein] + NADP+ | cytosol | 2.3.1.86 | WP_020888873.1 or WP_020889268.1 or WP_020891778.1 or WP_020891861.1 or WP_020891878.1 or WP_020892514.1 | -
3-hydroxyacyl-[acyl-carrier-protein] dehydratase (n-C8:0) | (R)-3-Hydroxyoctanoyl-[acyl-carrier protein] => H2O + Trans-Oct-2-enoyl-[acyl-carrier protein] | cytosol | 4.2.1.59 | WP_020889832.1 | -
Enoyl-[acyl-carrier-protein] reductase (NADH) (n-C8:0) | H+ + NADH + Trans-Oct-2-enoyl-[acyl-carrier protein] => NAD+ + Octanoyl-ACP (n-C8:0ACP) | cytosol | 2.3.1.- | WP_020888328.1 | -
3-oxoacyl-[acyl-carrier-protein] synthase (n-C10:0) | H+ + Malonyl-[acyl-carrier protein] + Octanoyl-ACP (n-C8:0ACP) => 3-Oxodecanoyl-[acyl-carrier protein] + Acyl carrier protein + CO2 | cytosol | 2.3.1.86 | WP_020888947.1 or WP_020889492.1 | -
3-oxoacyl-[acyl-carrier-protein] reductase (n-C10:0) | 3-Oxodecanoyl-[acyl-carrier protein] + H+ + NADPH <=> (R)-3-Hydroxydecanoyl-[acyl-carrier protein] + NADP+ | cytosol | 2.3.1.86 | WP_020888873.1 or WP_020889268.1 or WP_020891778.1 or WP_020891861.1 or WP_020891878.1 or WP_020892514.1 | -
3-hydroxyacyl-[acyl-carrier-protein] dehydratase (n-C10:0) | (R)-3-Hydroxydecanoyl-[acyl-carrier protein] => H2O + Trans-Dec-2-enoyl-[acyl-carrier protein] | cytosol | 4.2.1.59 | WP_020889832.1 | -
Enoyl-[acyl-carrier-protein] reductase (NADH) (n-C10:0) | H+ + NADH + Trans-Dec-2-enoyl-[acyl-carrier protein] => Decanoyl-ACP (n-C10:0ACP) + NAD+ | cytosol | 2.3.1.- | WP_020888328.1 | -
3-oxoacyl-[acyl-carrier-protein] synthase (n-C12:0) | Decanoyl-ACP (n-C10:0ACP) + H+ + Malonyl-[acyl-carrier protein] => 3-Oxododecanoyl-[acyl-carrier protein] + Acyl carrier protein + CO2 | cytosol | 2.3.1.86 | WP_020888947.1 or WP_020889492.1 | -
3-oxoacyl-[acyl-carrier-protein] reductase (n-C12:0) | 3-Oxododecanoyl-[acyl-carrier protein] + H+ + NADPH <=> (R)-3-Hydroxydodecanoyl-[acyl-carrier protein] + NADP+ | cytosol | 2.3.1.86 | WP_020888873.1 or WP_020889268.1 or WP_020891778.1 or WP_020891861.1 or WP_020891878.1 or WP_020892514.1 | -
3-hydroxyacyl-[acyl-carrier-protein] dehydratase (n-C12:0) | (R)-3-Hydroxydodecanoyl-[acyl-carrier protein] => H2O + Trans-Dodec-2-enoyl-[acyl-carrier protein] | cytosol | 4.2.1.59 | WP_020889832.1 | -
Enoyl-[acyl-carrier-protein] reductase (NADH) (n-C12:0) | H+ + NADH + Trans-Dodec-2-enoyl-[acyl-carrier protein] => Dodecanoyl-ACP (n-C12:0ACP) + NAD+ | cytosol | 2.3.1.- | WP_020888328.1 | -
3-oxoacyl-[acyl-carrier-protein] synthase (n-C14:0) | Dodecanoyl-ACP (n-C12:0ACP) + H+ + Malonyl-[acyl-carrier protein] => 3-Oxotetradecanoyl-[acyl-carrier protein] + Acyl carrier protein + CO2 | cytosol | 2.3.1.86 | WP_020888947.1 or WP_020889492.1 | -
3-oxoacyl-[acyl-carrier-protein] reductase (n-C14:0) | 3-Oxotetradecanoyl-[acyl-carrier protein] + H+ + NADPH <=> (R)-3-Hydroxytetradecanoyl-[acyl-carrier protein] + NADP+ | cytosol | 2.3.1.86 | WP_020888873.1 or WP_020889268.1 or WP_020891778.1 or WP_020891861.1 or WP_020891878.1 or WP_020892514.1 | -
3-hydroxyacyl-[acyl-carrier-protein] dehydratase (n-C14:0) | (R)-3-Hydroxytetradecanoyl-[acyl-carrier protein] => H2O + Trans-Tetradec-2-enoyl-[acyl-carrier protein] | cytosol | 4.2.1.59 | WP_020889832.1 | -
Enoyl-[acyl-carrier-protein] reductase (NADH) (n-C14:0) | H+ + NADH + Trans-Tetradec-2-enoyl-[acyl-carrier protein] => Myristoyl-ACP (n-C14:0ACP) + NAD+ | cytosol | 2.3.1.- | WP_020888328.1 | -
3-oxoacyl-[acyl-carrier-protein] synthase (n-C16:0) | H+ + Malonyl-[acyl-carrier protein] + Myristoyl-ACP (n-C14:0ACP) => 3-Oxohexadecanoyl-[acyl-carrier protein] + Acyl carrier protein + CO2 | cytosol | 2.3.1.86 | WP_020888947.1 or WP_020889492.1 | -
3-oxoacyl-[acyl-carrier-protein] reductase (n-C16:0) | 3-Oxohexadecanoyl-[acyl-carrier protein] + H+ + NADPH <=> R-3-hydroxypalmitoyl-[acyl-carrier protein] + NADP+ | cytosol | 2.3.1.86 | WP_020888873.1 or WP_020889268.1 or WP_020891778.1 or WP_020891861.1 or WP_020891878.1 or WP_020892514.1 | -
3-hydroxyacyl-[acyl-carrier-protein] dehydratase (n-C16:0) | R-3-hydroxypalmitoyl-[acyl-carrier protein] => H2O + Trans-Hexadec-2-enoyl-[acyl-carrier protein] | cytosol | 4.2.1.59 | WP_020889832.1 | -
Enoyl-[acyl-carrier-protein] reductase (NADH) (n-C16:0) | H+ + NADH + Trans-Hexadec-2-enoyl-[acyl-carrier protein] => NAD+ + Palmitoyl-ACP (n-C16:0ACP) | cytosol | 1.3.1.9 | WP_020888328.1 | -
3-oxoacyl-[acyl-carrier-protein] synthase (n-C18:0) | H+ + Malonyl-[acyl-carrier protein] + Palmitoyl-ACP (n-C16:0ACP) => 3-Oxooctadecanoyl-[acyl-carrier protein] + Acyl carrier protein + CO2 | cytosol | 2.3.1.41 | WP_020888947.1 or WP_020889492.1 | -
3-oxoacyl-[acyl-carrier-protein] reductase (n-C18:0) | 3-Oxooctadecanoyl-[acyl-carrier protein] + H+ + NADPH <=> (R)-3-Hydroxyoctadecanoyl-[acyl-carrier protein] + NADP+ | cytosol | 1.1.1.100 | WP_020888873.1 or WP_020889268.1 or WP_020891778.1 or WP_020891861.1 or WP_020891878.1 or WP_020892514.1 | -
3-hydroxyacyl-[acyl-carrier-protein] dehydratase (n-C18:0) | (R)-3-Hydroxyoctadecanoyl-[acyl-carrier protein] => H2O + Trans-octadec-2-enoyl-[acyl-carrier protein] | cytosol | 4.2.1.61 | WP_020889832.1 | -
Enoyl-[acyl-carrier-protein] reductase (NADH) (n-C18:0) | H+ + NADH + Trans-octadec-2-enoyl-[acyl-carrier protein] => NAD+ + Octadecanoyl-ACP (n-C18:0ACP) | cytosol | 1.3.1.9 | WP_020888328.1 | -
Enoyl-[acyl-carrier-protein] reductase (NADPH) (n-C18:0) | H+ + NADPH + Trans-octadec-2-enoyl-[acyl-carrier protein] => NADP+ + Octadecanoyl-ACP (n-C18:0ACP) | cytosol | 1.3.1.10 | WP_020888328.1 | -
Acyl-[acyl-carrier-protein] synthetase (n-C14:0) | Acyl carrier protein + ATP + Tetradecanoate (n-C14:0) => AMP + Myristoyl-ACP (n-C14:0ACP) + Diphosphate | cytosol | 6.2.1.20 | - | -
Fatty-acyl-ACP hydrolase | H2O + Myristoyl-ACP (n-C14:0ACP) => Acyl carrier protein + H+ + Tetradecanoate (n-C14:0) | cytosol | 3.1.2.14 | WP_020893869.1 | -
Acyl-[acyl-carrier-protein] synthetase  (n-C16:1) | Acyl carrier protein + ATP + Hexadecenoate (n-C16:1) => AMP + Cis-hexadec-9-enoyl-[acyl-carrier protein] (n-C16:1) + Diphosphate | cytosol | - | - | -
3-oxoacyl-[acyl-carrier-protein] synthase (n-C18:1) | H+ + Cis-hexadec-9-enoyl-[acyl-carrier protein] (n-C16:1) + Malonyl-[acyl-carrier protein] => 3-oxo-cis-vacc-11-enoyl-[acyl-carrier protein] + Acyl carrier protein + CO2 | cytosol | 2.3.1.179 | WP_020888947.1 or WP_020889492.1 | -
3-oxoacyl-[acyl-carrier-protein] reductase (n-C18:1) | 3-oxo-cis-vacc-11-enoyl-[acyl-carrier protein] + H+ + NADPH => (R)-3-hydroxy-cis-vacc-11-enoyl-[acyl-carrier protein] + NADP+ | cytosol | 1.1.1.100 | WP_020888873.1 or WP_020889268.1 or WP_020891778.1 or WP_020891861.1 or WP_020891878.1 or WP_020892514.1 | -
3-hydroxyacyl-[acyl-carrier-protein] dehydratase (n-C18:1) | (R)-3-hydroxy-cis-vacc-11-enoyl-[acyl-carrier protein] => H2O + Trans-3-cis-11-vacceoyl-[acyl-carrier protein] | cytosol | 4.2.1.61 | WP_020889832.1 | -
Enoyl-[acyl-carrier-protein] reductase (NADH) (n-C18:1) | H+ + NADH + Trans-3-cis-11-vacceoyl-[acyl-carrier protein] => NAD+ + Cis-octadec-11-enoyl-[acyl-carrier protein] (n-C18:1) | cytosol | 1.3.1.9 | WP_020888328.1 | -
Enoyl-[acyl-carrier-protein] reductase (NADPH) (n-C18:1) | H+ + NADPH + Trans-3-cis-11-vacceoyl-[acyl-carrier protein] => NADP+ + Cis-octadec-11-enoyl-[acyl-carrier protein] (n-C18:1) | cytosol | 1.3.1.10 | WP_020888328.1 | -
Acyl-[acyl-carrier-protein] synthetase  (n-C18:1) | Acyl carrier protein + ATP + Octadecenoate (n-C18:1) => AMP + Cis-octadec-11-enoyl-[acyl-carrier protein] (n-C18:1) + Diphosphate | cytosol | - | - | -
Acyl-[acyl-carrier-protein] synthetase  (n-C12:0) | Acyl carrier protein + ATP + Dodecanoate (n-C12:0) => AMP + Dodecanoyl-ACP (n-C12:0ACP) + Diphosphate | cytosol | 6.2.1. | - | -
Fatty-acyl-ACP hydrolase | Dodecanoyl-ACP (n-C12:0ACP) + H2O => Acyl carrier protein + Dodecanoate (n-C12:0) + H+ | cytosol | 3.1.2.21 | WP_020893869.1 | -
Acyl-[acyl-carrier-protein] synthetase  (n-C10:0) | Acyl carrier protein + ATP + Decanoate (n-C10:0) => AMP + Decanoyl-ACP (n-C10:0ACP) + Diphosphate | cytosol | 6.2.1.20 | - | -
Fatty-acyl-ACP hydrolase | H2O + Cis-hexadec-9-enoyl-[acyl-carrier protein] (n-C16:1) => Acyl carrier protein + H+ + Hexadecenoate (n-C16:1) | cytosol | 3.1.2.14 | WP_020893869.1 | -
Fatty-acyl-ACP hydrolase | H2O + Palmitoyl-ACP (n-C16:0ACP) => Acyl carrier protein + H+ + Hexadecanoate (n-C16:0) | cytosol | 3.1.2.14 | WP_020893869.1 | -
Enoyl-[acyl-carrier-protein] reductase (NADPH) (n-C16:0) | H+ + NADPH + Trans-Hexadec-2-enoyl-[acyl-carrier protein] => NADP+ + Palmitoyl-ACP (n-C16:0ACP) | cytosol | 1.3.1.10 | WP_020888328.1 | -
Enoyl-[acyl-carrier-protein] reductase (NADPH) (n-C14:0) | H+ + NADPH + Trans-Tetradec-2-enoyl-[acyl-carrier protein] => Myristoyl-ACP (n-C14:0ACP) + NADP+ | cytosol | 2.3.1.86 | WP_020888328.1 | -
Enoyl-[acyl-carrier-protein] reductase (NADPH) (n-C12:0) | H+ + NADPH + Trans-Dodec-2-enoyl-[acyl-carrier protein] => Dodecanoyl-ACP (n-C12:0ACP) + NADP+ | cytosol | 2.3.1.86 | WP_020888328.1 | -
Enoyl-[acyl-carrier-protein] reductase (NADPH) (n-C10:0) | H+ + NADPH + Trans-Dec-2-enoyl-[acyl-carrier protein] => Decanoyl-ACP (n-C10:0ACP) + NADP+ | cytosol | 2.3.1.86 | WP_020888328.1 | -
Trans-2-decenoyl-ACP isomerase | Trans-Dec-2-enoyl-[acyl-carrier protein] <=> Cis-dec-3-enoyl-[acyl-carrier protein] (n-C10:1) | cytosol | - | WP_020889832.1 | -
3-oxoacyl-[acyl-carrier-protein] synthase (n-C12:1) | Cis-dec-3-enoyl-[acyl-carrier protein] (n-C10:1) + H+ + Malonyl-[acyl-carrier protein] => 3-oxo-cis-dodec-5-enoyl-[acyl-carrier protein] + Acyl carrier protein + CO2 | cytosol | 2.3.1.41 | WP_020888947.1 or WP_020889492.1 | -
3-oxoacyl-[acyl-carrier-protein] reductase (n-C12:1) | 3-oxo-cis-dodec-5-enoyl-[acyl-carrier protein] + H+ + NADPH => (R)-3-hydroxy-cis-dodec-5-enoyl-[acyl-carrier protein] + NADP+ | cytosol | 1.1.1.100 | WP_020888873.1 or WP_020889268.1 or WP_020891778.1 or WP_020891861.1 or WP_020891878.1 or WP_020892514.1 | -
3-hydroxyacyl-[acyl-carrier-protein] dehydratase (n-C12:1) | (R)-3-hydroxy-cis-dodec-5-enoyl-[acyl-carrier protein] => H2O + Trans-3-cis-5-dodecenoyl-[acyl-carrier protein] | cytosol | 4.2.1.61 | WP_020889832.1 | -
Enoyl-[acyl-carrier-protein] reductase (NADH) (n-C12:1) | H+ + NADH + Trans-3-cis-5-dodecenoyl-[acyl-carrier protein] => Cis-dodec-5-enoyl-[acyl-carrier protein] (n-C12:1) + NAD+ | cytosol | 1.3.1.9 | WP_020888328.1 | -
3-oxoacyl-[acyl-carrier-protein] synthase (n-C14:1) | Cis-dodec-5-enoyl-[acyl-carrier protein] (n-C12:1) + H+ + Malonyl-[acyl-carrier protein] => 3-oxo-cis-myristol-7-eoyl-[acyl-carrier protein] + Acyl carrier protein + CO2 | cytosol | 2.3.1.41 | WP_020888947.1 or WP_020889492.1 | -
3-oxoacyl-[acyl-carrier-protein] reductase (n-C14:1) | 3-oxo-cis-myristol-7-eoyl-[acyl-carrier protein] + H+ + NADPH => (R)-3-hydroxy-cis-myristol-7-eoyl-[acyl-carrier protein] + NADP+ | cytosol | 1.1.1.100 | WP_020888873.1 or WP_020889268.1 or WP_020891778.1 or WP_020891861.1 or WP_020891878.1 or WP_020892514.1 | -
3-hydroxyacyl-[acyl-carrier-protein] dehydratase (n-C14:1) | (R)-3-hydroxy-cis-myristol-7-eoyl-[acyl-carrier protein] => H2O + Trans-3-cis-7-myristoleoyl-[acyl-carrier protein] | cytosol | 4.2.1.61 | WP_020889832.1 | -
Enoyl-[acyl-carrier-protein] reductase (NADH) (n-C14:1) | H+ + NADH + Trans-3-cis-7-myristoleoyl-[acyl-carrier protein] => NAD+ + Cis-tetradec-7-enoyl-[acyl-carrier protein] (n-C14:1) | cytosol | 1.3.1.9 | WP_020888328.1 | -
3-oxoacyl-[acyl-carrier-protein] synthase (n-C16:1) | H+ + Malonyl-[acyl-carrier protein] + Cis-tetradec-7-enoyl-[acyl-carrier protein] (n-C14:1) => 3-oxo-cis-palm-9-eoyl-[acyl-carrier protein] + Acyl carrier protein + CO2 | cytosol | 2.3.1.41 | WP_020888947.1 or WP_020889492.1 | -
3-oxoacyl-[acyl-carrier-protein] reductase (n-C16:1) | 3-oxo-cis-palm-9-eoyl-[acyl-carrier protein] + H+ + NADPH => (R)-3-hydroxy-cis-palm-9-eoyl-[acyl-carrier protein] + NADP+ | cytosol | 1.1.1.100 | WP_020888873.1 or WP_020889268.1 or WP_020891778.1 or WP_020891861.1 or WP_020891878.1 or WP_020892514.1 | -
3-hydroxyacyl-[acyl-carrier-protein] dehydratase (n-C16:1) | (R)-3-hydroxy-cis-palm-9-eoyl-[acyl-carrier protein] => H2O + Trans-3-cis-9-palmitoleoyl-[acyl-carrier protein] | cytosol | 4.2.1.61 | WP_020889832.1 | -
Enoyl-[acyl-carrier-protein] reductase (NADH) (n-C16:1) | H+ + NADH + Trans-3-cis-9-palmitoleoyl-[acyl-carrier protein] => Cis-hexadec-9-enoyl-[acyl-carrier protein] (n-C16:1) + NAD+ | cytosol | 1.3.1.9 | WP_020888328.1 | -
Enoyl-[acyl-carrier-protein] reductase (NADPH) (n-C16:1) | H+ + NADPH + Trans-3-cis-9-palmitoleoyl-[acyl-carrier protein] => Cis-hexadec-9-enoyl-[acyl-carrier protein] (n-C16:1) + NADP+ | cytosol | 1.3.1.10 | WP_020888328.1 | -
Fatty-acyl-ACP hydrolase | H2O + Cis-tetradec-7-enoyl-[acyl-carrier protein] (n-C14:1) => Acyl carrier protein + H+ + Tetradecenoate (n-C14:1) | cytosol | 3.1.2.14 | WP_020893869.1 | -
Enoyl-[acyl-carrier-protein] reductase (NADPH) (n-C14:1) | H+ + NADPH + Trans-3-cis-7-myristoleoyl-[acyl-carrier protein] => NADP+ + Cis-tetradec-7-enoyl-[acyl-carrier protein] (n-C14:1) | cytosol | 1.3.1.10 | WP_020888328.1 | -
Enoyl-[acyl-carrier-protein] reductase (NADPH) (n-C12:1) | H+ + NADPH + Trans-3-cis-5-dodecenoyl-[acyl-carrier protein] => Cis-dodec-5-enoyl-[acyl-carrier protein] (n-C12:1) + NADP+ | cytosol | 1.3.1.10 | WP_020888328.1 | -
Enoyl-[acyl-carrier-protein] reductase (NADPH) (n-C8:0) | H+ + NADPH + Trans-Oct-2-enoyl-[acyl-carrier protein] => NADP+ + Octanoyl-ACP (n-C8:0ACP) | cytosol | 2.3.1.86 | WP_020888328.1 | -
Enoyl-[acyl-carrier-protein] reductase (NADPH) (n-C6:0) | H+ + NADPH + Trans-Hex-2-enoyl-[acyl-carrier protein] => Hexanoyl-ACP (n-C6:0ACP) + NADP+ | cytosol | 2.3.1.86 | WP_020888328.1 | -
Enoyl-[acyl-carrier-protein] reductase (NADPH) (n-C4:0) | But-2-enoyl-[acyl-carrier protein] + H+ + NADPH => Butyryl-ACP (n-C4:0ACP) + NADP+ | cytosol | 2.3.1.86 | WP_020888328.1 | -
D-alanine-D-alanine ligase (reversible) | 2 D-Alanine + ATP <=> ADP + D-Alanyl-D-alanine + H+ + Phosphate | cytosol | 6.3.2.4 | WP_020891711.1 | -
UDP-N-acetylmuramoyl-L-alanyl-D-glutamyl-meso-2,6-diaminopimeloyl-D-alanyl-D-alanine synthetase | D-Alanyl-D-alanine + ATP + UDP-N-acetylmuramoyl-L-alanyl-D-gamma-glutamyl-meso-2,6-diaminopimelate => ADP + H+ + Phosphate + UDP-N-acetylmuramoyl-L-alanyl-D-glutamyl-meso-2,6-diaminopimeloyl-D-alanyl-D-alanine | cytosol | 6.3.2.10 | - | -
Phospho-N-acetylmuramoyl-pentapeptide-transferase (meso-2,6-diaminopimelate) | Undecaprenyl phosphate + UDP-N-acetylmuramoyl-L-alanyl-D-glutamyl-meso-2,6-diaminopimeloyl-D-alanyl-D-alanine => Undecaprenyl-diphospho-N-acetylmuramoyl-L-alanyl-D-glutamyl-meso-2,6-diaminopimeloyl-D-alanyl-D-alanine + UMP | cytosol | 2.7.8.13 | WP_020892569.1 | -
UDP-N-acetylglucosamine-N-acetylmuramyl-(pentapeptide)pyrophosphoryl-undecaprenol N-acetylglucosamine transferase | UDP-N-acetyl-D-glucosamine + Undecaprenyl-diphospho-N-acetylmuramoyl-L-alanyl-D-glutamyl-meso-2,6-diaminopimeloyl-D-alanyl-D-alanine => H+ + Undecaprenyl-diphospho-N-acetylmuramoyl-(N-acetylglucosamine)-L-ala-D-glu-meso-2,6-diaminopimeloyl-D-ala-D-ala + UDP | cytosol | 2.4.1.227 | WP_081652367.1 | -
Ethanolamine ammonia-lyase | Ethanolamine => Acetaldehyde + Ammonium | cytosol | 4.3.1.7 | - | -
Fatty-acid-CoA ligase (decanoate transport via vectoral Co-A coupling) | ATP [cytosol] + CoA [cytosol] + Decanoate (n-C10:0) [periplasm] + H+ [periplasm] => AMP [cytosol] + Decanoyl-CoA (n-C10:0CoA) [cytosol] + H+ [cytosol] + Diphosphate [cytosol] | several | - | WP_020891624.1 or WP_020892755.1 | -
Fatty-acid-CoA thioesterase (decanoate) | Decanoyl-CoA (n-C10:0CoA) + H2O => CoA + Decanoate (n-C10:0) + H+ | cytosol | 3.1.2.2 | - | -
Fatty-acid-CoA ligase (dodecanoate transport via vectoral Co-A coupling) | ATP [cytosol] + CoA [cytosol] + Dodecanoate (n-C12:0) [periplasm] + H+ [periplasm] => AMP [cytosol] + Dodecanoyl-CoA (n-C12:0CoA) [cytosol] + H+ [cytosol] + Diphosphate [cytosol] | several | - | WP_020891624.1 or WP_020892755.1 | -
Fatty-acid-CoA ligase (tetradecanoate transport via vectoral Co-A coupling) | ATP [cytosol] + CoA [cytosol] + H+ [periplasm] + Tetradecanoate (n-C14:0) [periplasm] => AMP [cytosol] + H+ [cytosol] + Diphosphate [cytosol] + Tetradecanoyl-CoA (n-C14:0CoA) [cytosol] | several | - | WP_020891624.1 or WP_020892755.1 | -
Fatty-acid-CoA thioesterase (tetradecanoate) | H2O + Tetradecanoyl-CoA (n-C14:0CoA) => CoA + H+ + Tetradecanoate (n-C14:0) | cytosol | 3.1.2.2 | WP_040417478.1 | -
Fatty-acid-CoA ligase (tetradecenoate transport via vectoral Co-A coupling) | ATP [cytosol] + CoA [cytosol] + H+ [periplasm] + Tetradecenoate (n-C14:1) [periplasm] => AMP [cytosol] + H+ [cytosol] + Diphosphate [cytosol] + Tetradecenoyl-CoA (n-C14:1CoA) [cytosol] | several | - | WP_020891624.1 or WP_020892755.1 | -
Fatty-acid-CoA ligase (hexadecanoate transport via vectoral Co-A coupling) | ATP [cytosol] + CoA [cytosol] + H+ [periplasm] + Hexadecanoate (n-C16:0) [periplasm] => AMP [cytosol] + H+ [cytosol] + Palmitoyl-CoA (n-C16:0CoA) [cytosol] + Diphosphate [cytosol] | several | - | WP_020891624.1 or WP_020892755.1 | -
Fatty-acid-CoA thioesterase (hexadecanoate) | H2O + Palmitoyl-CoA (n-C16:0CoA) => CoA + H+ + Hexadecanoate (n-C16:0) | cytosol | 3.1.2.22 | WP_040417478.1 | -
Fatty-acid-CoA ligase (hexadecenoate transport via vectoral Co-A coupling) | ATP [cytosol] + CoA [cytosol] + H+ [periplasm] + Hexadecenoate (n-C16:1) [periplasm] => AMP [cytosol] + H+ [cytosol] + Hexadecenoyl-CoA (n-C16:1CoA) [cytosol] + Diphosphate [cytosol] | several | - | WP_020891624.1 or WP_020892755.1 | -
Fatty-acid-CoA thioesterase (hexadecenoate) | H2O + Hexadecenoyl-CoA (n-C16:1CoA) => CoA + H+ + Hexadecenoate (n-C16:1) | cytosol | - | WP_040417478.1 | -
Fatty-acid-CoA ligase (octadecanoate transport via vectoral Co-A coupling) | ATP [cytosol] + CoA [cytosol] + H+ [periplasm] + Octadecanoate (n-C18:0) [periplasm] => AMP [cytosol] + H+ [cytosol] + Diphosphate [cytosol] + Stearoyl-CoA (n-C18:0CoA) [cytosol] | several | - | WP_020891624.1 or WP_020892755.1 | -
Fatty-acid-CoA ligase (octadecenoate transport via vectoral Co-A coupling) | ATP [cytosol] + CoA [cytosol] + H+ [periplasm] + Octadecenoate (n-C18:1) [periplasm] => AMP [cytosol] + H+ [cytosol] + Octadecenoyl-CoA (n-C18:1CoA) [cytosol] + Diphosphate [cytosol] | several | - | WP_020891624.1 or WP_020892755.1 | -
Fatty-acid-CoA ligase (hexanoate transport via vectoral Co-A coupling) | ATP [cytosol] + CoA [cytosol] + H+ [periplasm] + Hexanoate (n-C6:0) [periplasm] => AMP [cytosol] + H+ [cytosol] + Hexanoyl-CoA (n-C6:0CoA) [cytosol] + Diphosphate [cytosol] | several | - | WP_020891624.1 or WP_020892755.1 | -
Fatty-acid-CoA ligase (octanoate transport via vectoral Co-A coupling) | ATP [cytosol] + CoA [cytosol] + H+ [periplasm] + Octanoate (n-C8:0) [periplasm] => AMP [cytosol] + H+ [cytosol] + Octanoyl-CoA (n-C8:0CoA) [cytosol] + Diphosphate [cytosol] | several | - | WP_020891624.1 or WP_020892755.1 | -
Glucosamine-1-phosphate N-acetyltransferase | Acetyl-CoA + D-Glucosamine 1-phosphate => N-Acetyl-D-glucosamine 1-phosphate + CoA + H+ | cytosol | 2.3.1.157 | WP_020889814.1 | -
UDP-N-acetylglucosamine diphosphorylase | N-Acetyl-D-glucosamine 1-phosphate + H+ + UTP => Diphosphate + UDP-N-acetyl-D-glucosamine | cytosol | 2.7.7.23 | WP_020889814.1 | -
UDP-N-acetylglucosamine 1-carboxyvinyltransferase | Phosphoenolpyruvate + UDP-N-acetyl-D-glucosamine => Phosphate + UDP-N-acetyl-3-O-(1-carboxyvinyl)-D-glucosamine | cytosol | 2.5.1.7 | WP_020888682.1 | -
UDP-N-acetylenolpyruvoylglucosamine reductase | H+ + NADPH + UDP-N-acetyl-3-O-(1-carboxyvinyl)-D-glucosamine => NADP+ + UDP-N-acetylmuramate | cytosol | 1.3.1.98 | WP_020893403.1 | -
UDP-N-acetylmuramoyl-L-alanine synthetase | L-Alanine + ATP + UDP-N-acetylmuramate => ADP + H+ + Phosphate + UDP-N-acetylmuramoyl-L-alanine | cytosol | 6.3.2.8 | WP_020892574.1 | -
UDP-N-acetylmuramoyl-L-alanyl-D-glutamate synthetase | ATP + D-Glutamate + UDP-N-acetylmuramoyl-L-alanine => ADP + H+ + Phosphate + UDP-N-acetylmuramoyl-L-alanyl-D-glutamate | cytosol | 6.3.2.9 | WP_020892570.1 | -
UDP-N-acetylmuramoyl-L-alanyl-D-glutamyl-meso-2,6-diaminopimelate synthetase | Meso-2,6-Diaminoheptanedioate + ATP + UDP-N-acetylmuramoyl-L-alanyl-D-glutamate => ADP + H+ + Phosphate + UDP-N-acetylmuramoyl-L-alanyl-D-gamma-glutamyl-meso-2,6-diaminopimelate | cytosol | 6.3.2.13 | WP_040415735.1 | -
Alpha-D-glucose cytidylyltransferase | CTP + D-Glucose 1-phosphate + H+ <=> Diphosphate + CDP-glucose | cytosol | 2.7.7.33 | WP_020890680.1 | -
CDP glucose 4 6 dehydratase | CDP-glucose => H2O + CDP-4-dehydro-6-deoxy-D-glucose | cytosol | 4.2.1.45 | - | -
CDP 4 dehydro 6 deoxyglucose reductase | H+ + NADH + CDP-4-dehydro-6-deoxy-D-glucose => H2O + NAD+ + CDP-4-dehydro-3-6-dideoxy-D-glucose | cytosol | - | - | -
CDP abequose synthase | H+ + NADH + CDP-4-dehydro-3-6-dideoxy-D-glucose => NAD+ + CDP-abequose | cytosol | - | - | -
Abequosyl transferase | CDP-abequose + Undecaprenyl diphosphate galactose-rhamnose-mannose => CDP + H+ + Undecaprenyl diphosphate galactose-rhamnose-mannose-abequose | cytosol | - | - | -
O-antigen Acetyl-Transferase | Acetyl-CoA + Undecaprenyl diphosphate galactose-rhamnose-mannose-abequose => CoA + Undecaprenyl diphosphate galactose-rhamnose-mannose-abequose-acetyl | cytosol | - | - | -
Glucose-1-phosphate thymidylyltransferase | DTTP + D-Glucose 1-phosphate + H+ => DTDPglucose + Diphosphate | cytosol | 2.7.7.24 | WP_020890680.1 or WP_020894066.1 | -
DTDPglucose 4,6-dehydratase | DTDPglucose => DTDP-4-dehydro-6-deoxy-D-glucose + H2O | cytosol | 4.2.1.46 | WP_020890418.1 or WP_020890685.1 | -
DTDP-4-dehydrorhamnose 3,5-epimerase | DTDP-4-dehydro-6-deoxy-D-glucose => DTDP-4-dehydro-6-deoxy-L-mannose | cytosol | 5.1.3.13 | WP_020890684.1 or WP_020893143.1 | -
DTDP-4-dehydrorhamnose reductase | DTDP-4-dehydro-6-deoxy-L-mannose + H+ + NADPH => DTDP-L-rhamnose + NADP+ | cytosol | 1.1.1.133 | WP_020894093.1 | -
Rhamnosyl transferase | DTDP-L-rhamnose + Undecaprenyl diphosphate galactose => DTDP + H+ + Undecaprenyl diphosphate galactose-rhamnose | cytosol | - | - | -
Mannosyl transferase | GDP-D-mannose + Undecaprenyl diphosphate galactose-rhamnose => GDP + H+ + Undecaprenyl diphosphate galactose-rhamnose-mannose | cytosol | - | - | -
Glutamine-fructose-6-phosphate transaminase | D-Fructose 6-phosphate + L-Glutamine => D-Glucosamine 6-phosphate + L-Glutamate | cytosol | 2.6.1.16 | WP_020890170.1 | -
Phosphoglucosamine mutase | D-Glucosamine 1-phosphate <=> D-Glucosamine 6-phosphate | cytosol | 5.4.2.10 | - | -
Glutamate racemase | D-Glutamate <=> L-Glutamate | cytosol | 5.1.1.3 | WP_020892728.1 | -
Mannose-1-phosphate guanylyltransferase (GDP) | GDP + H+ + D-Mannose 1-phosphate => GDP-D-mannose + Phosphate | cytosol | 2.7.7.22 | WP_020888795.1 or WP_040416495.1 | -
Myo-inositol 1-phosphatase | H2O + 1D-myo-Inositol 1-phosphate => Myo-Inositol + Phosphate | cytosol | 3.1.3.25 | WP_020893160.1 | -
Undecaprenyl-diphosphatase | H2O + Undecaprenyl diphosphate => H+ + Phosphate + Undecaprenyl phosphate | cytosol | - | WP_020890360.1 | -
Undecaprenol-phosphate galactosephosphotransferase | 2 H+ + Undecaprenyl phosphate + UDPgalactose => UMP + Undecaprenyl diphosphate galactose | cytosol | - | - | -
Undecaprenyl-diphosphatase (periplasm) | H2O + Undecaprenyl diphosphate => H+ + Phosphate + Undecaprenyl phosphate | extracellular space | - | WP_020890360.1 | -
UDPglucose 6-dehydrogenase | H2O + 2 NAD+ + UDPglucose => 3 H+ + 2 NADH + UDP-D-glucuronate | cytosol | 1.1.1.22 | WP_020894161.1 | -

Subsystem: Cell Envelope Biosynthesis